# Naphthalene degradation - Wohlfahrtiimonas chitiniclastica
KEGG pathway wcn00626
Organism: Wohlfahrtiimonas chitiniclastica (Prokaryotes > Bacteria > other Gammaproteobacteria > Wohlfahrtiimonas)
Projected from a reference pathway through KEGG orthologs, so not all of it need apply to this organism.
Class: Metabolism > Xenobiotics biodegradation and metabolism

Reactions
* 1-Hydroxymethylnaphthalene => 1-Naphthaldehyde. 1-Hydroxymethylnaphthalene + NAD+ <=> 1-Naphthaldehyde + NADH + H+ (R06917, EC 1.1.1.1). Catalysed by alcohol dehydrogenase: yiaY (PE074_00440).
* (2-Naphthyl)methanol => 2-Naphthaldehyde. (2-Naphthyl)methanol + NAD+ <=> 2-Naphthaldehyde + NADH + H+ (R06927, EC 1.1.1.1). Catalysed by alcohol dehydrogenase: yiaY.
